One subsystem of EMBL GEMs Brackiella oedipodis DSM 13743, a genome-scale metabolic model of Brackiella oedipodis DSM 13743: 6 reactions and 4 genes.
The model file names no subsystems; reactions are grouped by the subsystem or pathway that their identifiers have in BiGG, VMH, KEGG or MetaCyc, so a group may be only a fragment of its pathway.

1. Lysine oxygenase, EC 1.13.12.2
   L-Lysine + O2 → CO2 + H+ + H2O + 5-Aminopentanamide  (cytosol)

2. APENTAMAH, EC 3.5.1.30
   H2O + 5-Aminopentanamide → 5-Aminopentanoate + Ammonia  (cytosol)

3. 5-aminopentanoate:2-oxoglutarate aminotransferase, EC 2.6.1.48
   2-Oxoglutarate + 5-Aminopentanoate ⇌ L-Glutamate + 5-Oxopentanoate  (cytosol)

4. Glutarate-semialdehyde:NAD+ oxidoreductase, EC 1.2.1.20
   H2O + NAD+ + 5-Oxopentanoate → 2 H+ + NADH + Glutarate  (cytosol)
   Genes: WP_028357822.1 or WP_038369279.1

5. Glutaryl-CoA synthetase, EC 6.2.1.6
   ATP + CoA + Glutarate → ADP + Phosphate + Glutaryl-CoA  (cytosol)
   Genes: WP_028358196.1

6. Glutaryl-CoA dehydrogenase (citosol), EC 1.3.99.7
   FAD + H+ + Glutaryl-CoA → Crotonoyl-CoA + CO2 + FADH2  (cytosol)
   Genes: WP_028357028.1

Genes: WP_028358196.1, WP_028357028.1, WP_028357822.1, WP_038369279.1

Subsystem: Lysine metabolism